Solute transport > primary active transport > P-type ATPase superfamily > P2 family > P2B-type calcium cation-transporting ATPase (ACA)
Populus trichocarpa, MapMan bin assignment (PLAZA 5.0)

Identifier: 24.1.2.2.2
Parent bin: Solute transport > primary active transport > P-type ATPase superfamily > P2 family

Genes assigned to this bin (21):
LOC18094316 LOC18098961 LOC18101104 LOC18104058 LOC18104076 LOC7455814 LOC7460210 LOC7467513 LOC7468918 LOC7469478 LOC7474716 LOC7476868 LOC7480012 LOC7484054 LOC7484055 LOC7496115 LOC7497329 LOC7497795 LOC7498052 Potri.013G038600 Potri.016G009500
